Organism: Mus musculus (translated from human by orthology)
Evidence: text mining, prediction, high-throughput screens or automatic expansion of pathway diagrams; not curated as such by hand

Text-mined or predicted regulation:
1. [this gene product] induces transcription of [this gene product] [ExTRI; PMID 20363751, 21148752, 21546906]
2. Fos (Protein c-Fos) induces transcription of [this gene product] [GEREDB; PMID 16061485]
3. Jun (Transcription factor Jun) induces transcription of [this gene product] [GEREDB; PMID 16061485]
4. Mef2a (Myocyte-specific enhancer factor 2A) induces transcription of [this gene product] [ExTRI; PMID 20363751]
5. Sox11 (Transcription factor SOX-11) represses transcription of [this gene product] [GEREDB; PMID 19808959]
6. Transcription factors without a cited paper, each regulates transcription of [this gene product]: Bcl11a, Hmgn3, Hoxa9, Irf2, Lef1, Meis2, Nanog, Pcgf2, Pou5f1, Relb, Setdb1, Smad4, Sox2, Tcf3, Tfdp1, Thap1 [ReMap, DoRothEA confidence D]; Cebpa, Ctcf, E2f4, Foxa1, Foxp1, Gata3, Prdm14, Spi1, Stat1 [PAZAR, DoRothEA confidence D]; Egr1 [JASPAR, PAZAR, DoRothEA confidence C]; Esr1 [ARACNe-GTEx, PAZAR, DoRothEA confidence D]

Target: Plagl1
Identifier: A0A0A6YWE3